# Two-component system - Paraglaciecola sp. T6c
KEGG pathway pat02020
Organism: Paraglaciecola sp. T6c (Prokaryotes > Bacteria > other Gammaproteobacteria > Paraglaciecola)
Genes are placed on KEGG's reference pathway by orthology. The organism may not use every step.
Class: Environmental Information Processing > Signal transduction

Two-component signal transduction systems enable bacteria to sense, respond, and adapt to changes in their environment or in their intracellular state. Each two-component system consists of a sensor protein-histidine kinase (HK) and a response regulator (RR). In the prototypical two-component pathway, the sensor HK phosphorylates its own conserved His residue in response to a signal(s) in the environment. Subsequently, the phosphoryl group of HK is transferred onto a specific Asp residue on the RR. The activated RR can then effect changes in cellular physiology, often by regulating gene expression. Two-component pathways thus often enable cells to sense and respond to stimuli by inducing changes in transcription.

[Interactions and regulation (reference wiring, genes placed by orthology)]
* Orthophosphate is linked to Patl_1054 [phoR] (relation type not given).
* Patl_1054 [phoR] activates Patl_1053 [phoB] by phosphorylation.
* Patl_1053 [phoB] induces expression of Patl_1216 [ALP].
* Magnesium cation is linked to Patl_2841 [phoQ] (relation type not given).
* Patl_2841 [phoQ] activates Patl_2840 [phoP] by phosphorylation.
* Polymyxin B is linked to Patl_2841 [phoQ] (relation type not given).
* Potassium cation is linked to Patl_0226 [envZ] (relation type not given).
* Patl_0226 [envZ] activates Patl_0225 [ompR] by phosphorylation.
* Patl_0988 [cpxA] activates Patl_0987 [cpxR] by phosphorylation.
* Patl_0987 [cpxR] induces expression of Patl_4019 [degP].
* Patl_3014 [csrA] induces expression of Patl_0507 [barA].
* Patl_0507 [barA] activates Patl_2450 [uvrY] by phosphorylation.
* Patl_1528 [baeS] activates Patl_1527 [baeR] by phosphorylation.
* Ubiquinone/Menaquinone/2-Demethylmenaquinone inhibits Patl_3747 [arcB].
* Patl_3747 [arcB] activates Patl_0082 [arcA] by phosphorylation.
* Patl_1247 [glnD] activates Patl_3162 [glnB].
* Patl_3162 [glnB] activates Patl_1027 [glnL].
* Patl_1027 [glnL] activates Patl_1028 [glnG] by phosphorylation.
* Patl_1028 [glnG] induces expression of Patl_1025 [glnA]/Patl_4201 [glnA].
* Nitrogen is linked to Patl_1027 [glnL] (relation type not given).
* Patl_0568 [rpoN] induces expression of Patl_3344 [pilA].
* Patl_1601 [glrK] activates the complex of Patl_1603 [glrR] + Patl_0568 [rpoN] by phosphorylation.
* The complex of Patl_3027 [cheA] + Patl_2247 [aer] group (Patl_2247 [aer], Patl_0068 [mcp], Patl_0143 [mcp], Patl_0520 [mcp], Patl_0604 [mcp], Patl_3424 [mcp], Patl_3464 [mcp], Patl_3477 [mcp], Patl_4181 [mcp], Patl_4183 [mcp]) + Patl_3023 [cheW]/Patl_3024 [cheW] activates Patl_1591 [cheY] group (Patl_1591 [cheY], Patl_3029 [cheY], Patl_3264 [cheY], Patl_3547 [cheY], Patl_3629 [cheY]), Patl_3026 [cheB] and Patl_3102 [cheV] by phosphorylation.
* Patl_3026 [cheB] inhibits Patl_2247 [aer] group by demethylation.
* Patl_3101 [cheR] activates Patl_2247 [aer] group by methylation.
* Fe-enterobactin is linked to Patl_3412 [pfeS] (relation type not given).
* Patl_3412 [pfeS] activates Patl_3411 [pfeR] by phosphorylation.
* Patl_3051 [flrA] induces expression of Patl_3050 [flrB].
* Patl_3050 [flrB] activates Patl_3049 [flrC] by phosphorylation.
* Patl_0568 [rpoN] induces expression of Patl_3050 [flrB].
* Patl_3369 [regB] activates Patl_3370 [regA] by phosphorylation.
* Patl_3370 [regA] induces expression of Patl_3701 [UQCRFS1], Patl_3700 [CYTB], Patl_3699 [CYC1], Patl_2073 [ccoN], Patl_2072 [ccoO], Patl_2071 [ccoQ], Patl_2070 [ccoP], Patl_1452 [cydA], Patl_1453 [cydB] and Patl_1454 [cydX].
* Patl_1594 [hsbR] inhibits Patl_1593 [hsbA] by phosphorylation.
* Patl_1593 [hsbA] inhibits Patl_3104 [flgM].
* Patl_3104 [flgM] inhibits Patl_3030 [fliA].

[Genes]
* Patl_1054: PAS/PAC sensor signal transduction histidine kinase [K07636; EC 2.7.13.3]
* Patl_1053: two component transcriptional regulator, winged helix family [K07657]
* Patl_1216: Alkaline phosphatase [K01077; EC 3.1.3.1]
* Patl_0777: Twin-arginine translocation pathway signal [K01113; EC 3.1.3.1]
* Patl_2702: Alkaline phosphatase [K01113; EC 3.1.3.1]
* Patl_3408: alkaline phosphatase D domain protein [K01113; EC 3.1.3.1]
* Patl_3318: phosphate ABC transporter substrate-binding protein, PhoT family [K02040]
* Patl_2841: periplasmic sensor signal transduction histidine kinase [K07637; EC 2.7.13.3]
* Patl_2840: two component transcriptional regulator, winged helix family [K07660]
* Patl_0226: periplasmic sensor signal transduction histidine kinase [K07638; EC 2.7.13.3]
* Patl_0225: two component transcriptional regulator, winged helix family [K07659]
* Patl_0988: periplasmic sensor signal transduction histidine kinase [K07640; EC 2.7.13.3]
* Patl_0987: two component transcriptional regulator, winged helix family [K07662]
* Patl_4019: peptidase S1 and S6, chymotrypsin/Hap [K04771; EC 3.4.21.107]
* Patl_1528: periplasmic sensor signal transduction histidine kinase [K07642; EC 2.7.13.3]
* Patl_1527: two component transcriptional regulator, winged helix family [K07664]
* Patl_2394: outer membrane efflux protein [K07796]
* Patl_2393: efflux transporter, RND family, MFP subunit [K07798]
* Patl_2392: heavy metal efflux pump, CzcA family [K07787]
* Patl_3052: flagellin-like protein [K02406]
* Patl_3085: flagellin-like protein [K02406]
* Patl_3087: flagellin-like protein [K02406]
* Patl_3088: flagellin-like protein [K02406]
* Patl_3030: RNA polymerase, sigma 28 subunit, SigD/FliA/WhiG [K02405]
* Patl_1322: MotA/TolQ/ExbB proton channel [K02556]
* Patl_3747: PAS/PAC sensor hybrid histidine kinase [K07648; EC 2.7.13.3]
* Patl_0082: two component transcriptional regulator, winged helix family [K07773]
* Patl_4239: cytochrome oxidase assembly [K02259; EC 1.17.99.9]
* Patl_0001: chromosomal replication initiator protein DnaA [K02313]
* Patl_3919: periplasmic sensor signal transduction histidine kinase [K14980; EC 2.7.13.3]
* Patl_3412: periplasmic sensor signal transduction histidine kinase [K19609; EC 2.7.13.3]
* Patl_3411: two component transcriptional regulator, winged helix family [K19610]
* Patl_0724: NAD-dependent malic enzyme [K00027; EC 1.1.1.38]
* Patl_1531: UDP-glucose/GDP-mannose dehydrogenase [K00066; EC 1.1.1.132]
* Patl_2951: ABC transporter related protein [K09697; EC 7.2.2.4]
* Patl_2950: ABC-type Na+ efflux pump, permease component [K09696]
* Patl_2290: two component transcriptional regulator, LuxR family [K07684]
* Patl_0507: multi-sensor hybrid histidine kinase [K07678; EC 2.7.13.3]
* Patl_2450: two component transcriptional regulator, LuxR family [K07689]
* Patl_3014: carbon storage regulator, CsrA / carbon storage regulator, CsrA [K03563]
* Patl_3874: beta-lactamase [K01467; EC 3.5.2.6]
* Patl_1247: UTP-GlnB uridylyltransferase, GlnD [K00990; EC 2.7.7.59]
* Patl_3162: nitrogen regulatory protein P-II [K04751]
* Patl_1027: signal transduction histidine kinase, nitrogen specific, NtrB [K07708; EC 2.7.13.3]
* Patl_1028: nitrogen metabolism transcriptional regulator, NtrC, Fis family [K07712]
* Patl_1025: L-glutamine synthetase [K01915; EC 6.3.1.2]
* Patl_4201: glutamine synthetase, catalytic region [K01915; EC 6.3.1.2]
* Patl_1445: short chain fatty acid transporter [K02106]
* Patl_2923: acetyl-CoA acetyltransferase [K00626; EC 2.3.1.9]
* Patl_0568: RNA polymerase, sigma 54 subunit, RpoN/SigL [K03092]
* Patl_3344: Prepilin-type cleavage/methylation [K02650]
* Patl_1601: periplasmic sensor signal transduction histidine kinase [K07711; EC 2.7.13.3]
* Patl_1603: two component, sigma54 specific, transcriptional regulator, Fis family [K07715]
* Patl_3101: MCP methyltransferase, CheR-type [K00575; EC 2.1.1.80]
* Patl_0068: methyl-accepting chemotaxis sensory transducer [K03406]
* Patl_0143: methyl-accepting chemotaxis sensory transducer [K03406]
* Patl_0520: methyl-accepting chemotaxis sensory transducer [K03406]
* Patl_0604: methyl-accepting chemotaxis sensory transducer [K03406]
* Patl_3424: methyl-accepting chemotaxis sensory transducer [K03406]
* Patl_3464: methyl-accepting chemotaxis sensory transducer [K03406]
* Patl_3477: methyl-accepting chemotaxis sensory transducer with Pas/Pac sensor [K03406]
* Patl_4181: methyl-accepting chemotaxis sensory transducer [K03406]
* Patl_4183: methyl-accepting chemotaxis sensory transducer [K03406]
* Patl_2247: methyl-accepting chemotaxis sensory transducer with Pas/Pac sensor [K03776]
* Patl_3023: CheW protein [K03408]
* Patl_3024: CheW protein [K03408]
* Patl_3027: CheA signal transduction histidine kinase [K03407; EC 2.7.13.3]
* Patl_1591: response regulator receiver protein [K03413]
* Patl_3029: response regulator receiver protein [K03413]
* Patl_3264: response regulator receiver protein [K03413]
* Patl_3547: response regulator receiver protein [K03413]
* Patl_3629: response regulator receiver protein [K03413]
* Patl_3026: response regulator receiver modulated CheB methylesterase [K03412; EC 3.1.1.61, 3.5.1.44]
* Patl_3102: response regulator receiver modulated CheW protein [K03415]
* Patl_0423: multi-sensor signal transduction histidine kinase [K11354; EC 2.7.13.3]
* Patl_0770: TRAP dicarboxylate transporter, DctP subunit [K11688]
* Patl_2292: TRAP dicarboxylate transporter-DctP subunit [K11688]
* Patl_2864: TRAP dicarboxylate transporter-DctP subunit [K11688]
* Patl_0771: Tripartite ATP-independent periplasmic transporter, DctQ component [K11689]
* Patl_2293: Tripartite ATP-independent periplasmic transporter, DctQ component [K11689]
* Patl_2862: Tripartite ATP-independent periplasmic transporter, DctQ component [K11689]
* Patl_0772: TRAP dicarboxylate transporter, DctM subunit [K11690]
* Patl_2294: TRAP dicarboxylate transporter, DctM subunit [K11690]
* Patl_2863: TRAP dicarboxylate transporter, DctM subunit [K11690]
* Patl_2096: two component transcriptional regulator, LuxR family [K14987]
* Patl_3051: sigma54 specific transcriptional regulator, Fis family [K10941]
* Patl_3050: histidine kinase [K10942; EC 2.7.13.3]
* Patl_3049: two component, sigma54 specific, transcriptional regulator, Fis family [K10943]
* Patl_3367: transcriptional regulator, Crp/Fnr family [K10914]
* Patl_2048: L-glutaminase [K01425; EC 3.5.1.2]
* Patl_3369: signal transduction histidine kinase [K15011; EC 2.7.13.3]
* Patl_3370: response regulator receiver protein [K15012]
* Patl_3701: ubiquinol-cytochrome c reductase, iron-sulfur subunit [K00411; EC 7.1.1.8]
* Patl_3700: cytochrome b/b6-like protein [K00412]
* Patl_3699: cytochrome c1 [K00413]
* Patl_2073: cytochrome c oxidase, cbb3-type, subunit I [K00404; EC 7.1.1.9]
* Patl_2072: cytochrome c oxidase, cbb3-type, subunit II [K00405]
* Patl_2071: Cbb3-type cytochrome oxidase component [K00407]
* Patl_2070: cytochrome c oxidase, cbb3-type, subunit III [K00406]
* Patl_1452: cytochrome bd quinol oxidase subunit 1 apoprotein [K00425; EC 7.1.1.7]
* Patl_1453: cytochrome bd quinol oxidase subunit 2 apoprotein [K00426; EC 7.1.1.7]
* Patl_1454: cyd operon protein YbgT [K00424; EC 7.1.1.7]
* Patl_0430: type I secretion outer membrane protein, TolC family [K12340]
* Patl_1170: polysaccharide export protein [K01991]
* Patl_1706: protein tyrosine phosphatase [K25307; EC 3.1.3.48]
* Patl_1404: Cellulase [K01179; EC 3.2.1.4]
* Patl_0786: putative FecR [K07165]
* Patl_0936: putative FecR [K07165]
* Patl_1521: putative FecR [K07165]
* Patl_2664: GAF sensor hybrid histidine kinase [K20974; EC 2.7.13.3]
* Patl_1871: PAS/PAC sensor hybrid histidine kinase [K20975; EC 2.7.13.3]
* Patl_1594: response regulator receiver protein [K20977]
* Patl_1593: anti-sigma-factor antagonist [K20978]
* Patl_3104: anti-sigma-28 factor, FlgM [K02398]
